Organism: Schrenkiella parvula
Source: MapMan bin assignment (PLAZA 5.0)

Components (11):
Sp1g07130, Sp1g34510, Sp2g16570, Sp2g25760, Sp2g28250, Sp2g29920, Sp3g31870, Sp4g28540, Sp6g33770, Sp7g01210, SpUn0102_0010

Assembly (2):
Sp2g29160, Sp6g13210

MapMan bin: Cellular respiration > tricarboxylic acid cycle > succinate dehydrogenase complex
Identifier: 2.3.6
Parent bin: Cellular respiration > tricarboxylic acid cycle
Child terms with annotated genes: Cellular respiration > tricarboxylic acid cycle > succinate dehydrogenase complex > components (11); Cellular respiration > tricarboxylic acid cycle > succinate dehydrogenase complex > assembly (2)
